Na+-translocating NADH dehydrogenase in Photobacterium profundum SS9

Genome GCF_000196255.1 (Gammaproteobacteria); 7 of 7 orthologous groups present.

- NqrA, Na+-transporting NADH:ubiquinone oxidoreductase, subunit NqrA (COG1726; EC 7.2.1.1): PBPR_RS04160 (WP_041394657.1, 446 aa)
- NqrB, Na+-transporting NADH:ubiquinone oxidoreductase, subunit NqrB (COG1805; EC 7.2.1.1): PBPR_RS04165 (WP_011217575.1, 414 aa)
- NqrC, Na+-transporting NADH:ubiquinone oxidoreductase, subunit NqrC (COG2869; EC 7.2.1.1): PBPR_RS04170 (WP_011217576.1, 264 aa)
- NqrD, Na+-transporting NADH:ubiquinone oxidoreductase, subunit NqrD (COG1347; EC 7.2.1.1): PBPR_RS04175 (WP_011217577.1, 210 aa)
- NqrE, Na+-transporting NADH:ubiquinone oxidoreductase, subunit NqrE (COG2209; EC 7.2.1.1): PBPR_RS04180 (WP_011217578.1, 198 aa)
- NqrF, Na+-transporting NADH:ubiquinone oxidoreductase, subunit NqrF (COG2871; EC 7.2.1.1): PBPR_RS04185 (WP_011217579.1, 407 aa)
- NqrM, Na+-NQR maturation protein NqrM (COG2991): PBPR_RS04195 (WP_006230871.1, 73 aa), PBPR_RS15835 (WP_011219683.1, 64 aa)
